A KEGG organism pathway
Organism: Spirosoma sp. KCTC 42546 (Prokaryotes > Bacteria > Bacteroidota > Spirosoma)
The steps and any description are KEGG's general ones. This genome's genes are matched to them by orthology.
Only part of this genome's gene assignments is listed here.

[Reactions]
- L-Tyrosine <=> 3-(4-Hydroxyphenyl)pyruvate. L-Tyrosine + 2-Oxoglutarate <=> 3-(4-Hydroxyphenyl)pyruvate + L-Glutamate (R00734, EC 2.6.1.1, 2.6.1.9). Catalysed by aspartate aminotransferase: EXU85_05610; histidinol-phosphate aminotransferase: hisC (EXU85_17650), EXU85_26950, EXU85_32180.
- Prephenate => 3-(4-Hydroxyphenyl)pyruvate. Prephenate + NAD+ <=> 3-(4-Hydroxyphenyl)pyruvate + CO2 + NADH + H+ (R01728, EC 1.3.1.12). Catalysed by prephenate dehydrogenase: EXU85_33155.

Name of this pathway: Novobiocin biosynthesis - Spirosoma sp. KCTC 42546
KEGG pathway spik00401
Class: Metabolism > Biosynthesis of other secondary metabolites
